Pathway: Cell adhesion molecules - Takifugu flavidus (sansaifugu)
KEGG pathway tfs04514
Organism: Takifugu flavidus (sansaifugu) (Eukaryotes > Animals > Fishes > other Teleostei)
Projected from a reference pathway through KEGG orthologs, so not all of it need apply to this organism.
Class: Environmental Information Processing > Signaling molecules and interaction

Cell adhesion molecules (CAMs) are (glyco)proteins expressed on the cell surface and play a critical role in a wide array of biologic processes that include hemostasis, the immune response, inflammation, embryogenesis, and development of neuronal tissue. There are four main groups: the integrin family, the immunoglobulin superfamily, selectins, and cadherins. Membrane proteins that mediate immune cell–cell interactions fall into different categories, namely those involved in antigen recognition, costimulation and cellular adhesion. Furthermore cell-cell adhesions are important for brain morphology and highly coordinated brain functions such as memory and learning. During early development of the nervous system, neurons elongate their axons towards their targets and establish and maintain synapses through formation of cell-cell adhesions. Cell-cell adhesions also underpin axon-axon contacts and link neurons with supporting schwann cells and oligodendrocytes.

Interactions and regulation (reference wiring, genes placed by orthology)
Key: -> activation, -| inhibition, => induced expression, =| repressed expression, --- binding, -+- dissociation, ..> indirect effect, -/- lost interaction, ... state change.
130533961 [CD58] -> 130523464 [CD2]/130536071 [CD2]
cldn23l group (cldn23l, cldn11b, cldni, cldn23.1, cldn5b, cldn35, cldn7a, cldn10e, cldn10d, cldn15a, cldn19, cldn26, cldn5a, cldn34a, cldn10l2, cldn10b, cldn12, cldn8.2, cldn8.1, cldnj, cldn2, cldnb, cldn29, cldn18, cldn15la, cldn1, cldn11a, 130516047 [CLDN], 130522278 [CLDN], 130522659 [CLDN], 130527122 [CLDN], 130528808 [CLDN], 130529524 [CLDN], 130534463 [CLDN], 130534643 [CLDN], 130534649 [CLDN], 130534652 [CLDN], 130534654 [CLDN], 130534657 [CLDN], 130534661 [CLDN], 130534662 [CLDN], 130537281 [CLDN], 130537617 [CLDN], 130537621 [CLDN], 130537622 [CLDN], 130537623 [CLDN], 130537625 [CLDN], 130537628 [CLDN], 130537885 [CLDN], 130540347 [CLDN]) --- cldn23l group
si:ch73-61d6.3 --- si:ch73-61d6.3
f11r.1 --- f11r.1; the complex of itgb2 + zmp:0000001082
nectin3a/nectin3b --- nectin1b group (nectin1b, nectin1a, 130534985 [NECTIN1], 130535058 [NECTIN1], 130535128 [NECTIN1], 130535154 [NECTIN1])
130535567 [CD86] -> si:dkey-1h24.6
130528943 [ICOSLG] -> si:dkey-1h24.6
vsir -> igsf11/zgc:165604
130518252 [MHC1] group (130518252 [MHC1], 130518253 [MHC1], 130518452 [MHC1], 130518549 [MHC1], 130518550 [MHC1], 130518715 [MHC1], 130518716 [MHC1], 130537989 [MHC1], 130537990 [MHC1], 130537991 [MHC1]) -> cd8a/cd8b; 130539820 [TRBV]
f11r.1 --- jam2a/jam2b; jam3a/130538091 [JAM3]
jam3a/130538091 [JAM3] --- jam2a/jam2b; jam3a/130538091 [JAM3]
jam2a/jam2b --- jam2a/jam2b; jam3a/130538091 [JAM3]
esamb/esama --- esamb/esama
cdh5 --- cdh5
jam3a/130538091 [JAM3] --- the complex of itgb2 + 130522418 [ITGAM]
cdh2/130528248 [CDH2] -> cdh2/130528248 [CDH2]
l1cama/130529616 [L1CAM]/130530739 [L1CAM] --- ncam3 group (ncam3, ncam1b, ncam1a, 130522796 [NCAM]); l1cama/130529616 [L1CAM]/130530739 [L1CAM]
ncam3 group --- ncam3 group
cadm1b/cadm1a --- cadm1b/cadm1a
negr1 --- negr1
nfasca/nfascb --- the complex of cntnap1 + cntn1b/cntn1a
cntn2 --- the complex of cntnap2a/cntnap2b + cntn2
nectin1b group -> nectin1b group
cdh31/130536803 [CDH1] -> cdh31/130536803 [CDH1]
130520572 [MHC2]/130520573 [MHC2] -> cd4-1; 130539820 [TRBV]
si:ch73-22o12.1 -> cd226
pecam1a/pecam1b --- pecam1a/pecam1b
cd99/cd99l2 --- cd99/cd99l2
the complex of itga9 + 130514064 [ITGB1]/130539555 [ITGB1] -> vcam1b
vcam1b --- itga4
jam2a/jam2b --- the complex of 130514064 [ITGB1]/130539555 [ITGB1] + itga4
the complex of 130514064 [ITGB1]/130539555 [ITGB1] + itga4 -> vcam1b
lrrc4ca/130521509 [LRRC4C] -> ntng1a/130539520 [NTNG1]
lrrc4.1/lrrc4.2 -> 130525993 [NTNG2]
lrrc4ba/lrrc4bb -> ptprfa/130538315 [PTPRF]
mpz --- mpz
130532277 [MAG]/130532742 [MAG] --- 130532277 [MAG]/130532742 [MAG]
cdh31/130536803 [CDH1] --- cdh31/130536803 [CDH1]
cdh2/130528248 [CDH2] --- cdh2/130528248 [CDH2]
alcama/130535036 [ALCAM] --- 130518186 [CD6]
130533961 [CD58] --- 130523464 [CD2]/130536071 [CD2]
jam3a/130538091 [JAM3] --- the complex of itgb2 + 130522418 [ITGAM]
130528994 [SELE] --- glg1a/130521611 [GLG1]
cd34/si:ch211-286o17.1 --- 130528995 [SELL]
nrxn1a group (nrxn1a, nrxn3b, nrxn2b, nrxn3a, 130533371 [NRXN]) -> nlgn4xa group (nlgn4xa, nlgn2a, nlgn1, nlgn3a, nlgn2b, nlgn3b, 130530073 [NLGN])
ptprsa/130539087 [PTPRS] --- slitrk2 group (slitrk2, slitrk4, slitrk5, slitrk5b, slitrk6, 130522876 [SLITRK1])
ptprdb/130522885 [PTPRD] --- slitrk3a/130540393 [SLITRK3]
si:ch73-22o12.1 --- nectin3a/nectin3b
the complex of itgb2 + zmp:0000001082 -> cd226
pecam1a/pecam1b -> pecam1a/pecam1b
cntn1b/cntn1a -> nrcama/130535812 [NRCAM]
ncam3 group -> ncam3 group
cadm3 --- cadm3
130513813 [PTPRM]/130538732 [PTPRM] --- 130513813 [PTPRM]/130538732 [PTPRM]
nfasca/nfascb --- the complex of cntnap1 + cntn1b/cntn1a
ptprc --- 130519649 [CD22] group (130519649 [CD22], 130520604 [CD22], 130521140 [CD22], 130526832 [CD22], 130526837 [CD22], 130526879 [CD22], 130527423 [CD22], 130532134 [CD22], 130532141 [CD22], si:dkey-24p1.1, 130532429 [CD22], si:dkey-33i11.1)
l1cama/130529616 [L1CAM]/130530739 [L1CAM] -> l1cama/130529616 [L1CAM]/130530739 [L1CAM]
cntn2 --- cntn2; l1cama/130529616 [L1CAM]/130530739 [L1CAM]
cntn2 --- the complex of cntnap2a/cntnap2b + cntn2
cdh4/130529841 [CDH4] -> cdh4/130529841 [CDH4]
cdh15 --- cdh15

Genes
nrxn1a (130513024): LOW QUALITY PROTEIN: neurexin 1a [K07377]
cldn23l (130513246): claudin-23 [K06087]
ntng1a (130513447): netrin-G1 isoform X1 [K07522]
cd276 (130513731): CD276 antigen [K06746]
130513813: receptor-type tyrosine-protein phosphatase mu-like isoform X1 [K05693; EC 3.1.3.48]
cntnap2a (130513855): contactin-associated protein-like 2a [K07380]
130514064: integrin beta-1-like isoform X1 [K05719]
cldn11b (130514077): claudin-11b [K06087]
cd226 (130514187): CD226 antigen isoform X1 [K06567]
pecam1a (130514833): platelet endothelial cell adhesion molecule isoform X1 [K06471]
lrrc4ba (130514955): leucine-rich repeat-containing protein 4B [K16360]
cntnap1 (130514965): contactin-associated protein 1 [K07379]
cldni (130515305): claudin i [K06087]
nrxn3b (130515936): neurexin 3b isoform X1 [K07377]
130516047: claudin-20-like [K06087]
cldn23.1 (130516838): claudin 23a [K06087]
cldn5b (130517245): claudin-5b [K06087]
130517671: coxsackievirus and adenovirus receptor [K06788]
cldn35 (130517805): claudin-4 [K06087]
sdc2 (130518180): syndecan-2 [K16336]
130518186: T-cell differentiation antigen CD6-like isoform X1 [K06456]
itgb8 (130518243): integrin beta-8 isoform X1 [K06591]
130518252: H-2 class I histocompatibility antigen, alpha chain-like [K06751]
130518253: H-2 class I histocompatibility antigen, alpha chain-like [K06751]
130518452: LOW QUALITY PROTEIN: H-2 class I histocompatibility antigen, Q9 alpha chain-like [K06751]
130518549: major histocompatibility complex class I-related gene protein-like isoform X1 [K06751]
130518550: LOW QUALITY PROTEIN: H-2 class I histocompatibility antigen, Q9 alpha chain-like [K06751]
130518715: major histocompatibility complex class I-related gene protein-like [K06751]
130518716: major histocompatibility complex class I-related gene protein-like [K06751]
sdc3 (130518723): syndecan-3 [K16337]
lrrc4.1 (130518998): leucine-rich repeat-containing protein 4 [K16351]
nrcama (130519398): neuronal cell adhesion molecule a isoform X1 [K06756]
cntn1b (130519400): contactin 1b [K06759]
130519649: B-cell receptor CD22-like isoform X1 [K06467]
130520572: H-2 class II histocompatibility antigen, E-S beta chain-like isoform X1 [K06752]
130520573: LOW QUALITY PROTEIN: H-2 class II histocompatibility antigen, A-U alpha chain-like [K06752]
130520604: B-cell receptor CD22-like [K06467]
130521140: uncharacterized protein LOC130521140 [K06467]
130521509: netrin-G1 ligand [K07523]
130521611: Golgi apparatus protein 1 [K06816]
neo1a (130521625): neogenin 1a isoform X1 [K06766]
cdh15 (130521824): cadherin-15 [K06809]
nlgn4xa (130522103): neuroligin 4 X-linked a isoform X1 [K07378]
si:dkey-1h24.6 (130522188): T-cell-specific surface glycoprotein CD28 [K06470]
130522278: putative claudin-24 [K06087]
nrxn2b (130522288): neurexin 2b isoform X1 [K07377]
jam2a (130522361): junctional adhesion molecule 2A isoform X1 [K06735]
130522418: integrin alpha-X-like isoform X1 [K06461]
slitrk5 (130522434): SLIT and NTRK-like protein 5 [K25836]
cldn7a (130522533): claudin-7-A [K06087]
nlgn2a (130522576): neuroligin-2a isoform X1 [K07378]
130522659: claudin-10-like [K06087]
cd99 (130522693): CD99 molecule isoform X1 [K06520]
cldn10e (130522786): claudin-10 isoform X1 [K06087]
cldn10d (130522787): claudin-10 [K06087]
130522796: neural cell adhesion molecule 2-like isoform X1 [K06491]
slitrk6 (130522863): SLIT and NTRK-like protein 6 [K25837]
130522876: SLIT and NTRK-like protein 1 [K25832]
130522885: receptor-type tyrosine-protein phosphatase delta isoform X1 [K06777; EC 3.1.3.48]
cd99l2 (130522953): CD99 antigen-like protein 2 isoform X1 [K06520]
cldn15a (130523300): claudin-15a [K06087]
130523464: T-cell surface antigen CD2-like [K06449]
cd8b (130524208): uncharacterized protein cd8b [K06459]
cd8a (130524209): T-cell surface glycoprotein CD8 alpha chain [K06458]
cldn19 (130524422): claudin-19 isoform X1 [K06087]
si:ch211-286o17.1 (130524651): hematopoietic progenitor cell antigen CD34 isoform X1 [K06474]
nfasca (130524706): neurofascin homolog (chicken) a isoform X1 [K06757]
cntn2 (130524713): contactin-2 isoform X1 [K06760]
cdh4 (130524890): cadherin-4 isoform X1 [K06797]
sdc4 (130524980): syndecan-4 isoform X1 [K16338]
itga6a (130524989): integrin alpha-6 isoform X1 [K06485]
130525886: coxsackievirus and adenovirus receptor [K06788]
130525993: netrin-G2 [K16359]
cldn26 (130526054): putative claudin-24 [K06087]
cldn5a (130526236): claudin 5a [K06087]
130526317: coxsackievirus and adenovirus receptor [K06788]
130526832: pregnancy-specific beta-1-glycoprotein 8-like isoform X1 [K06467]
130526837: B-cell receptor CD22-like isoform X1 [K06467]
130526879: uncharacterized protein LOC130526879 [K06467]
130527122: claudin-9-like isoform X1 [K06087]
130527191: LOW QUALITY PROTEIN: integrin alpha-V-like [K06487]
ptprdb (130527272): protein tyrosine phosphatase receptor type Db isoform X1 [K06777; EC 3.1.3.48]
zmp:0000001082 (130527282): integrin alpha-D isoform X1 [K05718]
pecam1b (130527294): LOW QUALITY PROTEIN: platelet endothelial cell adhesion molecule [K06471]
130527423: B-cell receptor CD22-like [K06467]
itgb2 (130528034): integrin beta-2 isoform X1 [K06464]
ptprfa (130528143): protein tyrosine phosphatase receptor type Fa isoform X1 [K05695; EC 3.1.3.48]
130528248: cadherin-2-like [K06736]
nlgn1 (130528249): neuroligin-1 isoform X1 [K07378]
vcam1b (130528438): vascular cell adhesion protein 1b [K06527]
lrrc4bb (130528647): leucine-rich repeat-containing protein 4B [K16360]
itga4 (130528782): integrin alpha-4 [K06483]
cldn34a (130528807): claudin-34 [K06087]
130528808: putative claudin-24 [K06087]
negr1 (130528858): neuronal growth regulator 1 isoform X1 [K06775]
130528943: ICOS ligand-like [K06710]
130528994: E-selectin-like [K06494]
130528995: L-selectin-like isoform X1 [K06495]
selp (130528996): LOW QUALITY PROTEIN: P-selectin [K06496]
ptprc (130529019): LOW QUALITY PROTEIN: receptor-type tyrosine-protein phosphatase C [K06478; EC 3.1.3.48]
si:ch73-61d6.3 (130529319): occludin [K06088]
ptprsa (130529362): LOW QUALITY PROTEIN: receptor-type tyrosine-protein phosphatase S [K06778; EC 3.1.3.48]
l1cama (130529419): neural cell adhesion molecule L1.2 isoform X1 [K06550]
130529524: claudin-10-like [K06087]
cldn10l2 (130529528): claudin-10 [K06087]
cldn10b (130529534): claudin-10 isoform X1 [K06087]
130529616: LOW QUALITY PROTEIN: neural cell adhesion molecule L1-like [K06550]
nfascb (130529651): neurofascin [K06757]
130529841: cadherin 4, type 1, R-cadherin [K06797]
130530073: neuroligin [K07378]
cd34 (130530199): uncharacterized protein cd34 isoform X1 [K06474]
cd40 (130530672): tumor necrosis factor receptor superfamily member 5 [K03160]
130530739: LOW QUALITY PROTEIN: neural cell adhesion molecule L1-like [K06550]
nlgn3a (130531108): neuroligin-3a isoform X1 [K07378]
slitrk2 (130531836): SLIT and NTRK-like protein 2 [K25833]
slitrk4 (130531837): SLIT and NTRK-like protein 4 [K25835]
130531883: integrin alpha-6-like [K06485]
slitrk5b (130532041): SLIT and NTRK-like protein 5 [K25836]
cldn12 (130532050): claudin-12 [K06087]
130532134: B-cell receptor CD22-like isoform X1 [K06467]
130532141: B-cell receptor CD22-like isoform X1 [K06467]
130532274: syndecan-2-like isoform X1 [K16336]
si:dkey-24p1.1 (130532275): B-cell receptor CD22 isoform X1 [K06467]
130532277: myelin associated glycoprotein [K06771]
130532429: B-cell receptor CD22-like [K06467]
130532742: myelin associated glycoprotein [K06771]
ncam3 (130532863): neural cell adhesion molecule 1 [K06491]
si:ch73-22o12.1 (130532962): poliovirus receptor homolog isoform X1 [K06531]
cd4-1 (130532967): CD4-1 molecule isoform X1 [K06454]
130533012: tumor necrosis factor receptor superfamily member 5 [K03160]
si:dkey-33i11.1 (130533145): sialoadhesin isoform X1 [K06467]
itga8 (130533227): integrin alpha-8 [K06584]
130533371: neurexin [K07377]
itga9 (130533519): integrin alpha-9 [K06585]
cdh31 (130533542): B-cadherin isoform X1 [K05689]
130533961: SLAM family member 9-like [K06492]
vsir (130533962): V-type immunoglobulin domain-containing suppressor of T-cell activation [K23268]
vtcn1 (130534111): V-set domain-containing T-cell activation inhibitor 1 isoform X1 [K06747]
cdh5 (130534329): cadherin-5 [K06533]
130534463: claudin-19-like isoform X1 [K06087]
nectin1b (130534575): nectin cell adhesion molecule 1b isoform X1 [K06081]
cldn8.2 (130534638): claudin-8 [K06087]
130534643: claudin-17-like [K06087]
cldn8.1 (130534647): claudin-8 [K06087]
130534649: claudin-4-like [K06087]
130534652: claudin-4-like isoform X1 [K06087]
130534654: claudin-3-like [K06087]
cldnj (130534655): claudin j [K06087]
130534657: claudin-4-like [K06087]
130534661: claudin-3-like [K06087]
130534662: claudin-3-like [K06087]
esamb (130534800): endothelial cell-selective adhesion molecule isoform X1 [K06787]
jam3a (130534802): junctional adhesion molecule 3B [K06785]
130534985: nectin-1-like isoform X1 [K06081]
cadm1b (130534994): cell adhesion molecule 1b isoform X1 [K06781]
nectin3a (130535035): nectin-3-like protein [K06592]
130535036: CD166 antigen homolog A-like isoform X1 [K06547]
130535058: nectin-1-like isoform X1 [K06081]
130535128: nectin-1-like isoform X1 [K06081]
130535154: nectin-1-like isoform X1 [K06081]
ncam1b (130535263): neural cell adhesion molecule 1b isoform X1 [K06491]
slitrk3a (130535465): SLIT and NTRK-like protein 3 [K25834]
130535567: uncharacterized protein LOC130535567 isoform X1 [K05413]
igsf11 (130535621): immunoglobulin superfamily member 11 isoform X1 [K06791]
130535812: neuronal cell adhesion molecule [K06756]
130536071: uncharacterized protein LOC130536071 [K06449]
jam2b (130536194): junctional adhesion molecule 2b [K06735]
glg1a (130536225): Golgi apparatus protein 1 [K06816]
lrrc4ca (130536280): leucine rich repeat containing 4C, genome duplicate a [K07523]
lrrc4.2 (130536497): leucine-rich repeat-containing protein 4.2 [K16351]
cntn1a (130536780): contactin-1a [K06759]
130536803: cadherin-1-like [K05689]
cldn2 (130537049): claudin-2 [K06087]
cadm1a (130537058): cell adhesion molecule 1a isoform X1 [K06781]
f11r.1 (130537066): F11 receptor, tandem duplicate 1 [K06089]
cxadr (130537228): coxsackievirus and adenovirus receptor homolog [K06788]
nlgn2b (130537265): neuroligin-2b isoform X1 [K07378]
130537281: claudin-7-A-like [K06087]
zgc:165604 (130537364): immunoglobulin superfamily member 11 isoform X1 [K06791]
ncam1a (130537367): neural cell adhesion molecule 1a isoform X1 [K06491]
esama (130537432): endothelial cell adhesion molecule a [K06787]
alcama (130537459): CD166 antigen homolog A isoform X1 [K06547]
nectin1a (130537478): nectin cell adhesion molecule 1a isoform X1 [K06081]
130537617: claudin-4-like isoform X1 [K06087]
130537621: claudin-4-like [K06087]
130537622: claudin-4-like [K06087]
130537623: claudin-3-like [K06087]
cldnb (130537624): claudin b [K06087]
130537625: claudin-4 [K06087]
cldn29 (130537626): claudin 29 [K06087]
130537628: claudin-like protein ZF-A89 [K06087]
nectin3b (130537634): nectin-3-like protein isoform X1 [K06592]
nlgn3b (130537655): neuroligin-3b isoform X1 [K07378]
130537885: claudin-15-like isoform X1 [K06087]
130537989: major histocompatibility complex class I-related gene protein-like isoform X1 [K06751]
130537990: LOW QUALITY PROTEIN: class I histocompatibility antigen, Gogo-B*0201 alpha chain-like [K06751]
130537991: major histocompatibility complex class I-related gene protein-like [K06751]
130538091: junctional adhesion molecule 3 [K06785]
130538315: receptor-type tyrosine-protein phosphatase F [K05695; EC 3.1.3.48]
130538421: integrin alpha-6-like isoform X1 [K06485]
cldn18 (130538505): claudin-18 isoform X1 [K06087]
cntnap2b (130538569): contactin-associated protein-like 2b [K07380]
mpz (130538632): myelin protein P0 isoform X1 [K06770]
cdh2 (130538635): cadherin-2 [K06736]
cadm3 (130538637): cell adhesion molecule 3 isoform X1 [K06780]
130538732: receptor-type tyrosine-protein phosphatase mu-like isoform X1 [K05693; EC 3.1.3.48]
130539087: receptor-type tyrosine-protein phosphatase S-like isoform X1 [K06778; EC 3.1.3.48]
cldn15la (130539172): claudin 15-like a [K06087]
cldn1 (130539219): claudin-1 [K06087]
130539520: netrin-G1 [K07522]
130539555: integrin beta-1-like [K05719]
nrxn3a (130539689): neurexin 3a isoform X1 [K07377]
130539820: T-cell receptor beta chain V region [K10785]
cldn11a (130540340): claudin-11a [K06087]
130540347: claudin-20 [K06087]
130540393: SLIT and NTRK-like protein 3 [K25834]

Related pathways
Adherens junction; Tight junction
